One subsystem of EMBL GEMs Paracoccus saliphilus DSM 18447, a genome-scale metabolic model of Paracoccus saliphilus DSM 18447: 7 reactions and 6 genes.
The model file names no subsystems; reactions are grouped by the subsystem or pathway that their identifiers have in BiGG, VMH, KEGG or MetaCyc, so a group may be only a fragment of its pathway.

1. 4 hydroxyphenylacetate 3 monooxygenase FADH2, EC 1.14.14.9
   FADH2 + O2 + 4-Hydroxyphenylacetate => FAD + H2O + 3-4-Dihydroxyphenylacetate  (cytosol)
   Genes: WP_076525157.1

2. 3 4 dihydroxyphenylacetate 2 3 dioxygenase, EC 1.13.11.15
   O2 + 3-4-Dihydroxyphenylacetate => H+ + 2-Hydroxy-5-carboxymethylmuconate-Semialdehyde  (cytosol)
   Genes: WP_076523498.1

3. 5 carboxymethyl 2 hydroxymuconate delta isomerase, EC 5.3.3.10
   5-Carboxymethyl-2-hydroxymuconate => 5-Carboxy-2-oxohept-3-enedioate  (cytosol)

4. 5 carboxy 2 oxohept 3 enedioate decarboxylation
   H+ + 5-Carboxy-2-oxohept-3-enedioate => CO2 + 2-Hydroxyhepta-2-4-dienedioate  (cytosol)
   Genes: WP_076526402.1 or WP_076527417.1 or WP_076527763.1

5. 2hh24dd hydratase
   H2O + 2-Hydroxyhepta-2-4-dienedioate => 4-Hydroxy-2-ketopimelate  (cytosol)

6. 4h2kpi Lyase, EC 4.1.2.52
   4-Hydroxy-2-ketopimelate => Pyruvate + Succinic semialdehyde  (cytosol)
   Genes: WP_076527785.1

7. 4 hydroxyphenylacetate 3 monooxygenase nadh, EC 1.14.14.9
   H+ + NADH + O2 + 4-Hydroxyphenylacetate => H2O + NAD+ + 3-4-Dihydroxyphenylacetate  (cytosol)
   Genes: WP_076525157.1

Subsystem: 4 hydroxyphenylacetate catabolism